Glycolysis in Henningerozyma blattae
Subsystem of ecModel_batch (Yeast-Species-GEMs, ec_Tetrapisispora_blattae_GEM), a genome-scale metabolic model of Henningerozyma blattae. It holds 96 reactions and 53 genes.

1. 3-methyl-2-oxobutanoate decarboxylase (r_0062), EC 4.1.1.-, 4.1.1.1, 4.1.1.43, 4.1.1.74
   3-methyl-2-oxobutanoate + H+ → CO2 + isobutyraldehyde  (cytoplasm)
   Genes: PDC6 [YGR087C] or PDC1 [YLR044C] or PDC5 [YLR134W]

2. aldehyde dehydrogenase (isobutyl alcohol, NADP) (r_0184), EC 1.1.1.2
   H+ + isobutyraldehyde + NADPH → isobutanol + NADP(+)  (cytoplasm)
   Genes: ADH7 [I2GWF4_TETBL] or ADH6 [YMR318C]

3. aldehyde dehydrogenase (acetaldehyde, NADP) (r_0173), EC 1.2.1.4
   acetaldehyde + H2O + NADP(+) → acetate + 2 H+ + NADPH  (cytoplasm)
   Genes: ALD6 [YPL061W]

4. acetyl-CoA synthetase (No1) (r_0112No1)
   acetate + ATP + CoA + 4.1708e-06 prot_I2H7P1 → acetyl-CoA + AMP + diphosphate  (cytoplasm)
   Genes: ACS1 [I2H7P1_TETBL]

5. aldehyde dehydrogenase (indole-3-acetaldehyde, NADP) (r_0177), EC 1.2.1.4
   H2O + indol-3-ylacetaldehyde + NADP(+) → 2 H+ + indole-3-acetate + NADPH  (cytoplasm)
   Genes: ALD6 [YPL061W]

6. aldehyde dehydrogenase (isobutyl alcohol, NAD) (No1) (r_0182No1)
   H+ + isobutyraldehyde + NADH + 8.0515e-06 prot_I2H3Z8 → isobutanol + NAD  (cytoplasm)
   Genes: SFA1 [I2H3Z8_TETBL]

7. 3-methyl-2-oxopentanoate decarboxylase (r_0064), EC 4.1.1.-, 4.1.1.1, 4.1.1.43, 4.1.1.74
   (S)-3-methyl-2-oxopentanoate + H+ → 2-methylbutanal + CO2  (cytoplasm)
   Genes: THI3 [I2H4Q9_TETBL] or PDC6 [YGR087C] or PDC1 [YLR044C] or PDC5 [YLR134W]

8. aldehyde dehydrogenase (2-methylbutanol, NADP) (r_0168), EC 1.1.1.-, 1.1.1.2
   2-methylbutanal + H+ + NADPH → 2-methylbutanol + NADP(+)  (cytoplasm)
   Genes: ADH7 [I2GWF4_TETBL] or YPR1 [YDR368W] or ADH6 [YMR318C]

9. aldehyde dehydrogenase (2-methylbutanol, NAD) (No1) (r_0166No1)
   2-methylbutanal + H+ + NADH + 8.0515e-06 prot_I2H3Z8 → 2-methylbutanol + NAD  (cytoplasm)
   Genes: SFA1 [I2H3Z8_TETBL]

10. 4-methyl-2-oxopentanoate decarboxylase (r_0072), EC 4.1.1.-
   4-methyl-2-oxopentanoate + H+ → 3-methylbutanal + CO2  (cytoplasm)
   Genes: THI3 [I2H4Q9_TETBL]

11. aldehyde dehydrogenase (isoamyl alcohol, NADP) (r_0181), EC 1.1.1.2
   3-methylbutanal + H+ + NADPH → isoamylol + NADP(+)  (cytoplasm)
   Genes: ADH7 [I2GWF4_TETBL] or ADH6 [YMR318C]

12. aldehyde dehydrogenase (isoamyl alcohol, NAD) (No1) (r_0179No1)
   3-methylbutanal + H+ + NADH + 8.0515e-06 prot_I2H3Z8 → isoamylol + NAD  (cytoplasm)
   Genes: SFA1 [I2H3Z8_TETBL]

13. acetyl-CoA synthetase nuclear (r_0114), EC 6.2.1.1
   acetate + ATP + CoA → acetyl-CoA + AMP + diphosphate  (nucleus)
   Genes: ACS2 [YLR153C]

14. mitochondrial alcohol dehydrogenase (r_0165), EC 1.1.1.1
   acetaldehyde + H+ + NADH → ethanol + NAD  (mitochondrion)
   Genes: ADH3 [I2H4U6_TETBL]

15. aldehyde dehydrogenase (2-methylbutanol, NAD) (r_0167), EC 1.1.1.1
   2-methylbutanal + H+ + NADH → 2-methylbutanol + NAD  (mitochondrion)
   Genes: ADH3 [I2H4U6_TETBL]

16. aldehyde dehydrogenase (2-phenylethanol, NAD) (r_0170), EC 1.1.1.1
   H+ + NADH + phenylacetaldehyde → 2-phenylethanol + NAD  (mitochondrion)
   Genes: ADH3 [I2H4U6_TETBL]

17. aldehyde dehydrogenase (2-phenylethanol, NADP) (r_0171), EC 1.1.1.2
   H+ + NADPH + phenylacetaldehyde → 2-phenylethanol + NADP(+)  (cytoplasm)
   Genes: ADH7 [I2GWF4_TETBL] or ADH6 [YMR318C]

18. aldehyde dehydrogenase (3-aminopropanal, NAD) (r_0172), EC 1.2.1.3
   3-aminopropanal + H2O + NAD → beta-alanine + 2 H+ + NADH  (cytoplasm)
   Genes: HFD1 [I2H8M2_TETBL] or ALD2 [YMR170C]

19. aldehyde dehydrogenase (acetylaldehyde, NAD) (r_0174), EC 1.2.1.5
   acetaldehyde + H2O + NAD → acetate + 2 H+ + NADH  (mitochondrion)
   Genes: ALD4 [YOR374W]

20. acetyl-CoA synthetase (No1) (r_0113No1)
   acetate [mitochondrion] + ATP [mitochondrion] + CoA [mitochondrion] + 4.1708e-06 prot_I2H7P1 [cytoplasm] → acetyl-CoA [mitochondrion] + AMP [mitochondrion] + diphosphate [mitochondrion]
   Genes: ACS1 [I2H7P1_TETBL]

21. aldehyde dehydrogenase (acetylaldehyde, NADP) (r_0175), EC 1.2.1.5
   acetaldehyde + H2O + NADP(+) → acetate + 2 H+ + NADPH  (mitochondrion)
   Genes: ALD5 [I2H5S2_TETBL] or ALD4 [YOR374W]

22. aldehyde dehydrogenase (indole-3-acetaldehyde, NAD) (r_0176), EC 1.2.1.5
   H2O + indol-3-ylacetaldehyde + NAD → 2 H+ + indole-3-acetate + NADH  (mitochondrion)
   Genes: ALD4 [YOR374W]

23. aldehyde dehydrogenase (indole-3-acetaldehyde, NADP) (r_0178), EC 1.2.1.5
   H2O + indol-3-ylacetaldehyde + NADP(+) → 2 H+ + indole-3-acetate + NADPH  (mitochondrion)
   Genes: ALD5 [I2H5S2_TETBL] or ALD4 [YOR374W]

24. aldehyde dehydrogenase (isoamyl alcohol, NAD) (r_0180), EC 1.1.1.1
   3-methylbutanal + H+ + NADH → isoamylol + NAD  (mitochondrion)
   Genes: ADH3 [I2H4U6_TETBL]

25. aldehyde dehydrogenase (isobutyl alcohol, NAD) (r_0183), EC 1.1.1.1
   H+ + isobutyraldehyde + NADH → isobutanol + NAD  (mitochondrion)
   Genes: ADH3 [I2H4U6_TETBL]

26. aldehyde dehydrogenase (phenylacetaldehyde, NAD) (r_0185), EC 1.2.1.3
   H2O + NAD + phenylacetaldehyde → 2 H+ + NADH + phenylacetic acid  (cytoplasm)
   Genes: ALD2 [YMR170C]

27. aldehyde dehydrogenase (tryptophol, NAD) (r_0187), EC 1.1.1.1
   H+ + indol-3-ylacetaldehyde + NADH → NAD + tryptophol  (mitochondrion)
   Genes: ADH3 [I2H4U6_TETBL]

28. Aminobutyraldehyde dehydrogenase (r_0201), EC 1.2.1.5
   4-aminobutanal + H2O + NAD → gamma-aminobutyrate + 2 H+ + NADH  (mitochondrion)
   Genes: ALD4 [YOR374W]

29. indole-3-pyruvate decarboxylase (r_0567), EC 4.1.1.-, 4.1.1.1, 4.1.1.43, 4.1.1.74
   H+ + indole-3-pyruvate → CO2 + indol-3-ylacetaldehyde  (cytoplasm)
   Genes: PDC6 [YGR087C] or PDC1 [YLR044C] or PDC5 [YLR134W]

30. aldehyde dehydrogenase (tryptophol, NAD) (No1) (r_0186No1)
   H+ + indol-3-ylacetaldehyde + NADH + 8.0515e-06 prot_I2H3Z8 → NAD + tryptophol  (cytoplasm)
   Genes: SFA1 [I2H3Z8_TETBL]

31. phosphoenolpyruvate carboxykinase (r_0884), EC 4.1.1.49
   ATP + oxaloacetate → ADP + CO2 + phosphoenolpyruvate  (cytoplasm)
   Genes: PCK1 [I2H4C5_TETBL]

32. enolase (reversible) (r_0366_REV), EC 4.2.1.11
   H2O + phosphoenolpyruvate → 2-phospho-D-glyceric acid  (cytoplasm)
   Genes: ERR2 [I2H4A9_TETBL] or ENO1 [YGR254W] or ENO2 [YHR174W] or ERR3 [YMR323W] or ERR1 [YOR393W]

33. enolase (r_0366), EC 4.2.1.11
   2-phospho-D-glyceric acid → H2O + phosphoenolpyruvate  (cytoplasm)
   Genes: ERR2 [I2H4A9_TETBL] or ENO1 [YGR254W] or ENO2 [YHR174W] or ERR3 [YMR323W] or ERR1 [YOR393W]

34. pyruvate kinase (No1) (r_0962No1)
   ADP + H+ + phosphoenolpyruvate + 1.1973e-06 prot_I2GVU3 → ATP + pyruvate  (cytoplasm)
   Genes: PYK2 [I2GVU3_TETBL]

35. pyruvate decarboxylase (r_0959), EC 4.1.1.-, 4.1.1.1, 4.1.1.43, 4.1.1.74
   H+ + pyruvate → acetaldehyde + CO2  (cytoplasm)
   Genes: PDC6 [YGR087C] or PDC1 [YLR044C] or PDC5 [YLR134W]

36. acetaldehyde condensation (r_0095), EC 4.1.1.-, 4.1.1.1, 4.1.1.43, 4.1.1.74
   2 acetaldehyde → (R)-acetoin  (cytoplasm)
   Genes: PDC6 [YGR087C] or PDC1 [YLR044C] or PDC5 [YLR134W]

37. pyruvate decarboxylase (acetoin-forming) (r_0960), EC 4.1.1.-, 4.1.1.1, 4.1.1.43, 4.1.1.74
   acetaldehyde + H+ + pyruvate → (R)-acetoin + CO2  (cytoplasm)
   Genes: PDC6 [YGR087C] or PDC1 [YLR044C] or PDC5 [YLR134W]

38. alcohol dehydrogenase, (acetaldehyde to ethanol) (r_2115), EC 1.1.1.1
   acetaldehyde + H+ + NADH → ethanol + NAD  (cytoplasm)
   Genes: ADH5 [YBR145W] or ADH1 [YOL086C]

39. alcohol dehydrogenase (ethanol to acetaldehyde) (r_0163), EC 1.1.1.1
   ethanol + NAD → acetaldehyde + H+ + NADH  (cytoplasm)
   Genes: ADH2 [YMR303C]

40. acetaldehyde dehydrogenase (r_2116), EC 1.2.1.3
   acetaldehyde + H2O + NAD → acetate + H+ + NADH  (cytoplasm)
   Genes: HFD1 [I2H8M2_TETBL] or ALD2 [YMR170C] or ALD5 [I2H5S2_TETBL] or ALD4 [YOR374W]

41. phosphoglycerate mutase (reversible) (arm) (arm_r_0893_REV)
   2-phospho-D-glyceric acid → pmet_r_0893_REV  (cytoplasm)
   Genes: YOR283W [I2H2L0_TETBL] or GPM1 [I2H153_TETBL]

42. phosphoglycerate mutase (reversible) (No1) (r_0893_REVNo1)
   5.2411e-07 prot_I2H2L0 + pmet_r_0893_REV → 3-phosphonato-D-glycerate(3-)  (cytoplasm)
   Genes: YOR283W [I2H2L0_TETBL]

43. phosphoglycerate mutase (arm) (arm_r_0893)
   3-phosphonato-D-glycerate(3-) → pmet_r_0893  (cytoplasm)
   Genes: YOR283W [I2H2L0_TETBL] or GPM1 [I2H153_TETBL]

44. phosphoglycerate mutase (No1) (r_0893No1)
   pmet_r_0893 + 5.2411e-07 prot_I2H2L0 → 2-phospho-D-glyceric acid  (cytoplasm)
   Genes: YOR283W [I2H2L0_TETBL]

45. phosphoglycerate mutase (No2) (r_0893No2)
   5.2411e-07 prot_I2H153 + pmet_r_0893 → 2-phospho-D-glyceric acid  (cytoplasm)
   Genes: GPM1 [I2H153_TETBL]

46. phosphoglycerate kinase (reversible) (No1) (r_0892_REVNo1)
   3-phosphonato-D-glycerate(3-) + ATP + 7.8468e-07 prot_I2H3I0 → 1,3-bisphospho-D-glycerate + ADP  (cytoplasm)
   Genes: PGK1 [I2H3I0_TETBL]

47. diphosphoglyceromutase (No1) (r_0356No1)
   1,3-bisphospho-D-glycerate + 5.2411e-07 prot_I2H153 → 2,3-bisphospho-D-glyceric acid + H+  (cytoplasm)
   Genes: GPM1 [I2H153_TETBL]

48. diphosphoglyceromutase (reversible) (No1) (r_0356_REVNo1)
   2,3-bisphospho-D-glyceric acid + H+ + 5.2411e-07 prot_I2H153 → 1,3-bisphospho-D-glycerate  (cytoplasm)
   Genes: GPM1 [I2H153_TETBL]

49. phosphoglycerate kinase (No1) (r_0892No1)
   1,3-bisphospho-D-glycerate + ADP + 2.8842e-07 prot_I2H3I0 → 3-phosphonato-D-glycerate(3-) + ATP  (cytoplasm)
   Genes: PGK1 [I2H3I0_TETBL]

50. glyceraldehyde-3-phosphate dehydrogenase (reversible) (No1) (r_0486_REVNo1)
   1,3-bisphospho-D-glycerate + H+ + NADH + 3.7742e-06 prot_I2H827 → glyceraldehyde 3-phosphate + NAD + phosphate  (cytoplasm)

51. glyceraldehyde-3-phosphate dehydrogenase (No1) (r_0486No1)
   glyceraldehyde 3-phosphate + NAD + phosphate + 9.5785e-06 prot_I2H827 → 1,3-bisphospho-D-glycerate + H+ + NADH  (cytoplasm)

52. fructose-bisphosphate aldolase (reversible) (No1) (r_0450_REVNo1)
   dihydroxyacetone phosphate + glyceraldehyde 3-phosphate + 0.13889 prot_I2H850 → D-fructose 1,6-bisphosphate  (cytoplasm)
   Genes: FBA1 [I2H850_TETBL]

53. fructose-bisphosphatase (r_0449), EC 3.1.3.11
   D-fructose 1,6-bisphosphate + H2O → D-fructose 6-phosphate + phosphate  (cytoplasm)
   Genes: FBP1 [I2GWV2_TETBL]

54. phosphofructokinase (No1) (r_0886No1)
   ATP + D-fructose 6-phosphate + 7.7809e-07 prot_I2GZ51 → ADP + D-fructose 1,6-bisphosphate + H+  (cytoplasm)
   Genes: PFK1 [I2GZ51_TETBL]

55. fructose-bisphosphate aldolase (No1) (r_0450No1)
   D-fructose 1,6-bisphosphate + 4.3066e-06 prot_I2H850 → dihydroxyacetone phosphate + glyceraldehyde 3-phosphate  (cytoplasm)
   Genes: FBA1 [I2H850_TETBL]

56. triose-phosphate isomerase (No1) (r_1054No1)
   dihydroxyacetone phosphate + 5.5556e-07 prot_I2H910 → glyceraldehyde 3-phosphate  (cytoplasm)
   Genes: TPI1 [I2H910_TETBL]

57. triose-phosphate isomerase (reversible) (No1) (r_1054_REVNo1)
   glyceraldehyde 3-phosphate + 1.6633e-08 prot_I2H910 → dihydroxyacetone phosphate  (cytoplasm)
   Genes: TPI1 [I2H910_TETBL]

58. D-fructose 1-phosphate D-glyceraldehyde-3-phosphate-lyase (reversible) (No1) (r_0322_REVNo1)
   D-glyceraldehyde + dihydroxyacetone phosphate + 0.13889 prot_I2H850 → D-fructose 1-phosphate  (cytoplasm)
   Genes: FBA1 [I2H850_TETBL]

59. D-fructose 1-phosphate D-glyceraldehyde-3-phosphate-lyase (No1) (r_0322No1)
   D-fructose 1-phosphate + 4.5687e-05 prot_I2H850 → D-glyceraldehyde + dihydroxyacetone phosphate  (cytoplasm)
   Genes: FBA1 [I2H850_TETBL]

60. sedoheptulose 1,7-bisphosphate D-glyceraldehyde-3-phosphate-lyase (reversible) (No1) (r_0990_REVNo1)
   D-erythrose 4-phosphate + dihydroxyacetone phosphate + 0.13889 prot_I2H850 → sedoheptulose 1,7-bisphosphate  (cytoplasm)
   Genes: FBA1 [I2H850_TETBL]

61. sedoheptulose bisphosphatase (r_2126), EC 3.1.3.37
   sedoheptulose 1,7-bisphosphate → phosphate + sedoheptulose 7-phosphate  (cytoplasm)
   Genes: SHB17 [I2GZD7_TETBL]

62. phosphofructokinase (s7p) (No1) (r_0887No1)
   ATP + sedoheptulose 7-phosphate + 7.7809e-07 prot_I2GZ51 → ADP + H+ + sedoheptulose 1,7-bisphosphate  (cytoplasm)
   Genes: PFK1 [I2GZ51_TETBL]

63. sedoheptulose 1,7-bisphosphate D-glyceraldehyde-3-phosphate-lyase (No1) (r_0990No1)
   sedoheptulose 1,7-bisphosphate + 0.092593 prot_I2H850 → D-erythrose 4-phosphate + dihydroxyacetone phosphate  (cytoplasm)
   Genes: FBA1 [I2H850_TETBL]

64. glucose-6-phosphate isomerase (reversible) (No1) (r_0467_REVNo1)
   D-fructose 6-phosphate + 4.2735e-07 prot_I2H8E4 → D-glucose 6-phosphate  (cytoplasm)
   Genes: PGI1 [I2H8E4_TETBL]

65. phosphoglucomutase (r_0888), EC 5.4.2.2
   D-glucose 6-phosphate → D-glucose 1-phosphate  (cytoplasm)
   Genes: PGM2 [YMR105C] or PGM1 [I2H014_TETBL]

66. phosphoglucomutase (reversible) (r_0888_REV), EC 5.4.2.2
   D-glucose 1-phosphate → D-glucose 6-phosphate  (cytoplasm)
   Genes: PGM2 [YMR105C] or PGM1 [I2H014_TETBL]

67. glucose-6-phosphate isomerase (No1) (r_0467No1)
   D-glucose 6-phosphate + 2.7778e-07 prot_I2H8E4 → D-fructose 6-phosphate  (cytoplasm)
   Genes: PGI1 [I2H8E4_TETBL]

68. phosphoglycerate mutase (reversible) (No2) (r_0893_REVNo2)
   5.2411e-07 prot_I2H153 + pmet_r_0893_REV → 3-phosphonato-D-glycerate(3-)  (cytoplasm)
   Genes: GPM1 [I2H153_TETBL]

69. aldehyde dehydrogenase (2-phenylethanol, NAD) (No1) (r_0169No1)
   H+ + NADH + phenylacetaldehyde + 8.0515e-06 prot_I2H3Z8 → 2-phenylethanol + NAD  (cytoplasm)
   Genes: SFA1 [I2H3Z8_TETBL]

70. formaldehyde dehydrogenase (No1) (r_0443No1)
   formaldehyde + glutathione + NAD + 3.1458e-06 prot_I2H3Z8 → H+ + NADH + S-formylglutathione  (cytoplasm)
   Genes: SFA1 [I2H3Z8_TETBL]

71. glycine cleavage system (No1) (r_0501No1)
   L-glycine [mitochondrion] + NAD [mitochondrion] + THF [mitochondrion] + 3.0899e-07 prot_I2H308 [cytoplasm] + 3.0899e-07 prot_I2H426 [cytoplasm] + 3.0899e-07 prot_I2H6V4 [cytoplasm] + 3.0899e-07 prot_I2H784 [cytoplasm] → 5,10-methylenetetrahydrofolate [mitochondrion] + ammonium [mitochondrion] + CO2 [mitochondrion] + NADH [mitochondrion]
   Genes: GCV3 [I2H426_TETBL] and GCV1 [I2H784_TETBL] and LPD1 [I2H308_TETBL] and GCV2 [I2H6V4_TETBL]

72. hexokinase (D-fructose:ATP) (arm) (arm_r_0533)
   ATP + D-fructose → pmet_r_0533  (cytoplasm)
   Genes: YLR446W [I2GZA4_TETBL] or HXK1 [YFR053C] or HXK2 [I2H3X2_TETBL]

73. hexokinase (D-fructose:ATP) (No1) (r_0533No1)
   pmet_r_0533 + 4.9781e-06 prot_I2GZA4 → ADP + D-fructose 6-phosphate + H+  (cytoplasm)
   Genes: YLR446W [I2GZA4_TETBL]

74. hexokinase (D-fructose:ATP) (No2) (r_0533No2)
   pmet_r_0533 + 4.9781e-06 prot_I2H3X2 → ADP + D-fructose 6-phosphate + H+  (cytoplasm)
   Genes: HXK2 [I2H3X2_TETBL]

75. hexokinase (D-glucose:ATP) (arm) (arm_r_0534)
   ATP + D-glucose → pmet_r_0534  (cytoplasm)
   Genes: YLR446W [I2GZA4_TETBL] or GLK1 [YCL040W] or HXK1 [YFR053C] or HXK2 [I2H3X2_TETBL]

76. hexokinase (D-glucose:ATP) (No1) (r_0534No1)
   4.9781e-06 prot_I2GZA4 + pmet_r_0534 → ADP + D-glucose 6-phosphate + H+  (cytoplasm)
   Genes: YLR446W [I2GZA4_TETBL]

77. hexokinase (D-glucose:ATP) (No2) (r_0534No2)
   4.9781e-06 prot_I2H3X2 + pmet_r_0534 → ADP + D-glucose 6-phosphate + H+  (cytoplasm)

78. hexokinase (D-mannose:ATP) (arm) (arm_r_0535)
   ATP + D-mannose → pmet_r_0535  (cytoplasm)
   Genes: YLR446W [I2GZA4_TETBL] or HXK1 [YFR053C] or HXK2 [I2H3X2_TETBL]

79. hexokinase (D-mannose:ATP) (No1) (r_0535No1)
   4.9781e-06 prot_I2GZA4 + pmet_r_0535 → ADP + D-mannose 6-phosphate + H+  (cytoplasm)
   Genes: YLR446W [I2GZA4_TETBL]

80. hexokinase (D-mannose:ATP) (No2) (r_0535No2)
   4.9781e-06 prot_I2H3X2 + pmet_r_0535 → ADP + D-mannose 6-phosphate + H+  (cytoplasm)
   Genes: HXK2 [I2H3X2_TETBL]

81. pyruvate dehydrogenase (No1) (r_0961No1)
   CoA [mitochondrion] + NAD [mitochondrion] + pyruvate [mitochondrion] + 3.9739e-06 prot_I2H308 [cytoplasm] + 3.9739e-06 prot_I2GXC8 [cytoplasm] + 3.9739e-06 prot_I2GZN5 [cytoplasm] + 3.9739e-06 prot_I2H6C2 [cytoplasm] + 3.9739e-06 prot_I2H752 [cytoplasm] → acetyl-CoA [mitochondrion] + CO2 [mitochondrion] + NADH [mitochondrion]
   Genes: PDB1 [I2GXC8_TETBL] and PDA1 [I2H6C2_TETBL] and LPD1 [I2H308_TETBL] and PDX1 [I2GZN5_TETBL] and LAT1 [I2H752_TETBL]

82. tetrahydrofolate aminomethyltransferase (No1) (r_1030No1)
   5,10-methenyl-THF [mitochondrion] + H2O [mitochondrion] + 3.0899e-07 prot_I2H308 [cytoplasm] + 3.0899e-07 prot_I2H426 [cytoplasm] + 3.0899e-07 prot_I2H6V4 [cytoplasm] + 3.0899e-07 prot_I2H784 [cytoplasm] → 5-formyltetrahydrofolic acid [mitochondrion] + H+ [mitochondrion]
   Genes: GCV3 [I2H426_TETBL] and GCV1 [I2H784_TETBL] and LPD1 [I2H308_TETBL] and GCV2 [I2H6V4_TETBL]

83. phosphopentomutase (r_0907), EC 5.4.2.2, 5.4.2.7
   alpha-D-ribose 1-phosphate(2-) → ribose-5-phosphate  (cytoplasm)
   Genes: PGM1 [I2H014_TETBL] or PGM2 [YMR105C] or PRM15 [I2GYG4_TETBL]

84. phosphopentomutase (reversible) (r_0907_REV), EC 5.4.2.2, 5.4.2.7
   ribose-5-phosphate → alpha-D-ribose 1-phosphate(2-)  (cytoplasm)
   Genes: PGM1 [I2H014_TETBL] or PGM2 [YMR105C] or PRM15 [I2GYG4_TETBL]

85. UDPglucose 4-epimerase (r_1070), EC 5.1.3.2, 5.1.3.3
   UDP-D-glucose → UDP-D-galactose  (cytoplasm)
   Genes: GAL10 [I2H8Y0_TETBL]

86. UDPglucose 4-epimerase (reversible) (r_1070_REV), EC 5.1.3.2, 5.1.3.3
   UDP-D-galactose → UDP-D-glucose  (cytoplasm)
   Genes: GAL10 [I2H8Y0_TETBL]

87. glycine-cleavage complex (lipoamide) (No1) (r_0504No1)
   H+ [mitochondrion] + L-glycine [mitochondrion] + lipoamide [mitochondrion] + 4.2801e-07 prot_I2H308 [cytoplasm] + 4.2801e-07 prot_I2H426 [cytoplasm] + 4.2801e-07 prot_I2H6V4 [cytoplasm] + 4.2801e-07 prot_I2H784 [cytoplasm] → CO2 [mitochondrion] + S(8)-aminomethyldihydrolipoamide [mitochondrion]
   Genes: GCV3 [I2H426_TETBL] and GCV1 [I2H784_TETBL] and LPD1 [I2H308_TETBL] and GCV2 [I2H6V4_TETBL]

88. glycine-cleavage system (lipoamide) (No1) (r_0509No1)
   S(8)-aminomethyldihydrolipoamide [mitochondrion] + THF [mitochondrion] + 3.0899e-07 prot_I2H308 [cytoplasm] + 3.0899e-07 prot_I2H426 [cytoplasm] + 3.0899e-07 prot_I2H6V4 [cytoplasm] + 3.0899e-07 prot_I2H784 [cytoplasm] → 5,10-methylenetetrahydrofolate [mitochondrion] + ammonium [mitochondrion] + dihydrolipoamide [mitochondrion]
   Genes: GCV3 [I2H426_TETBL] and GCV1 [I2H784_TETBL] and LPD1 [I2H308_TETBL] and GCV2 [I2H6V4_TETBL]

89. glycine-cleavage complex (lipoamide) (arm) (arm_r_0505)
   dihydrolipoamide + NAD → pmet_r_0505  (mitochondrion)
   Genes: (GCV3 [I2H426_TETBL] and GCV1 [I2H784_TETBL] and LPD1 [I2H308_TETBL] and GCV2 [I2H6V4_TETBL]) or (KGD2 [I2H7R0_TETBL] and LPD1 [I2H308_TETBL] and KGD1 [I2H4X9_TETBL])

90. glycine-cleavage complex (lipoamide) (No1) (r_0505No1)
   3.0899e-07 prot_I2H308 [cytoplasm] + 3.0899e-07 prot_I2H426 [cytoplasm] + 3.0899e-07 prot_I2H6V4 [cytoplasm] + 3.0899e-07 prot_I2H784 [cytoplasm] + pmet_r_0505 [mitochondrion] → H+ [mitochondrion] + lipoamide [mitochondrion] + NADH [mitochondrion]
   Genes: GCV3 [I2H426_TETBL] and GCV1 [I2H784_TETBL] and LPD1 [I2H308_TETBL] and GCV2 [I2H6V4_TETBL]

91. oxoglutarate dehydrogenase (lipoamide) (No1) (r_0832No1)
   2-oxoglutarate [mitochondrion] + H+ [mitochondrion] + lipoamide [mitochondrion] + 4.2801e-07 prot_I2H308 [cytoplasm] + 4.2801e-07 prot_I2H4X9 [cytoplasm] + 4.2801e-07 prot_I2H7R0 [cytoplasm] → CO2 [mitochondrion] + S(8)-succinyldihydrolipoamide [mitochondrion]
   Genes: KGD2 [I2H7R0_TETBL] and LPD1 [I2H308_TETBL] and KGD1 [I2H4X9_TETBL]

92. oxoglutarate dehydrogenase (dihydrolipoamide S-succinyltransferase) (No1) (r_0831No1)
   CoA [mitochondrion] + S(8)-succinyldihydrolipoamide [mitochondrion] + 3.0899e-07 prot_I2H308 [cytoplasm] + 3.0899e-07 prot_I2H4X9 [cytoplasm] + 3.0899e-07 prot_I2H7R0 [cytoplasm] → dihydrolipoamide [mitochondrion] + succinyl-CoA [mitochondrion]
   Genes: KGD2 [I2H7R0_TETBL] and LPD1 [I2H308_TETBL] and KGD1 [I2H4X9_TETBL]

93. glycine-cleavage complex (lipoamide) (No2) (r_0505No2)
   3.0899e-07 prot_I2H308 [cytoplasm] + pmet_r_0505 [mitochondrion] + 3.0899e-07 prot_I2H4X9 [cytoplasm] + 3.0899e-07 prot_I2H7R0 [cytoplasm] → H+ [mitochondrion] + lipoamide [mitochondrion] + NADH [mitochondrion]
   Genes: KGD2 [I2H7R0_TETBL] and LPD1 [I2H308_TETBL] and KGD1 [I2H4X9_TETBL]

94. glycine-cleavage complex (lipoylprotein) (No1) (r_0506No1)
   H+ [mitochondrion] + L-glycine [mitochondrion] + lipoylprotein [mitochondrion] + 3.0899e-07 prot_I2H308 [cytoplasm] + 3.0899e-07 prot_I2H426 [cytoplasm] + 3.0899e-07 prot_I2H6V4 [cytoplasm] + 3.0899e-07 prot_I2H784 [cytoplasm] → CO2 [mitochondrion] + S(8)-aminomethyldihydrolipoylprotein [mitochondrion]
   Genes: GCV3 [I2H426_TETBL] and GCV1 [I2H784_TETBL] and LPD1 [I2H308_TETBL] and GCV2 [I2H6V4_TETBL]

95. glycine-cleavage complex (lipoylprotein) (No1) (r_0507No1)
   S(8)-aminomethyldihydrolipoylprotein [mitochondrion] + THF [mitochondrion] + 3.0899e-07 prot_I2H308 [cytoplasm] + 3.0899e-07 prot_I2H426 [cytoplasm] + 3.0899e-07 prot_I2H6V4 [cytoplasm] + 3.0899e-07 prot_I2H784 [cytoplasm] → 5,10-methylenetetrahydrofolate [mitochondrion] + ammonium [mitochondrion] + dihydrolipoylprotein [mitochondrion]
   Genes: GCV3 [I2H426_TETBL] and GCV1 [I2H784_TETBL] and LPD1 [I2H308_TETBL] and GCV2 [I2H6V4_TETBL]

96. glycine-cleavage complex (lipoylprotein) (No1) (r_0508No1)
   dihydrolipoylprotein [mitochondrion] + NAD [mitochondrion] + 3.0899e-07 prot_I2H308 [cytoplasm] + 3.0899e-07 prot_I2H426 [cytoplasm] + 3.0899e-07 prot_I2H6V4 [cytoplasm] + 3.0899e-07 prot_I2H784 [cytoplasm] → H+ [mitochondrion] + lipoylprotein [mitochondrion] + NADH [mitochondrion]
   Genes: GCV3 [I2H426_TETBL] and GCV1 [I2H784_TETBL] and LPD1 [I2H308_TETBL] and GCV2 [I2H6V4_TETBL]

Genes: PDC6, PDC1, PDC5, THI3, ACS2, ADH2, ADH3, ADH7, YPR1, ADH6, HFD1, ALD2, ALD6, ALD4, ALD5, ERR2, ENO1, ENO2, ERR3, ERR1, FBP1, PCK1, PGM2, PGM1, PRM15, GAL10, ADH5, ADH1, SHB17, ACS1, SFA1, FBA1, GPM1, PGI1, GCV3, GCV1, LPD1, GCV2, KGD2, KGD1, YLR446W, HXK1, HXK2, GLK1, PFK1, PGK1, YOR283W, PDB1, PDA1, PDX1, LAT1, PYK2, TPI1